MapMan bin: Protein homeostasis > ubiquitin-proteasome system > N-degron pathways > Arg/N-degron pathway > N-terminal modification > Nt-asparagine amidase (NTAN)
Species: Cucumis sativus L.
Database: MapMan bin assignment (PLAZA 5.0)
Identifier: 19.2.1.2.1.4
Parent bin: Protein homeostasis > ubiquitin-proteasome system > N-degron pathways > Arg/N-degron pathway > N-terminal modification

Genes assigned to this bin (1):
- CsaV3_3G032450
